EMBL GEMs Treponema lecithinolyticum ATCC 700332: Murein Biosynthesis
Organism: Treponema lecithinolyticum ATCC 700332
13 reactions and 7 genes.
The model file names no subsystems; reactions are grouped by the subsystem or pathway that their identifiers have in BiGG, VMH, KEGG or MetaCyc, so a group may be only a fragment of its pathway.

reaction | equation | compartment | EC | gene rule | PMID
ACNPLYS: N-Acetylneuraminate pyruvate-lyase | N-Acetyl-D-mannosamine + H2O + Phosphoenolpyruvate => N-Acetylneuraminate + Phosphate | cytosol | 2.5.1.56 | HMPREF9193_RS05720 | -
MDDCP5pp: Murein D,D-carboxypeptidase (murein5p3p) (periplasm) | H2O + Two linked disacharide pentapeptide and tripeptide murein units (uncrosslinked, middle of chain) => D-Alanine + Two linked disacharide tetrapeptide and tripeptide murein units (uncrosslinked, middle of chain) | periplasm | 3.4.16.4 | HMPREF9193_RS10625 | -
MLDCP2Bpp: Murein L,D-carboxypeptidase (murein4p3p) (periplasm) | H2O + Two linked disacharide tetrapeptide and tripeptide murein units (uncrosslinked, middle of chain) => D-Alanine + Two linked disacharide tripeptide murein units (uncrosslinked, middle of chain) | periplasm | 3.4.17.13 | - | -
MPTG: Murein polymerizing transglycosylase | 2 Undecaprenyl-diphospho-N-acetylmuramoyl-(N-acetylglucosamine)-L-ala-D-glu-meso-2,6-diaminopimeloyl-D-ala-D-ala [cytosol] => 2 H+ [cytosol] + 2 Undecaprenyl diphosphate [cytosol] + Two linked disacharide pentapeptide murein units (uncrosslinked, middle of chain) [periplasm] | several | - | HMPREF9193_RS04830 or HMPREF9193_RS07740 or HMPREF9193_RS02640 or (HMPREF9193_RS04830 and murJ) or (HMPREF9193_RS02640 and murJ) | -
MCTP1App: Murein crosslinking transpeptidase 1A:(A2pm->D-ala) (periplasm) | Two linked disacharide pentapeptide murein units (uncrosslinked, middle of chain) => D-Alanine + Two disacharide linked murein units, pentapeptide crosslinked tetrapeptide (A2pm->D-ala) (middle of chain) | periplasm | - | mrdA or HMPREF9193_RS02640 | -
MDDCP1pp: Murein D,D-carboxypeptidase (murein5px4p) (periplasm) | H2O + Two disacharide linked murein units, pentapeptide crosslinked tetrapeptide (A2pm->D-ala) (middle of chain) => D-Alanine + Two disacharide linked murein units, tetrapeptide corsslinked tetrapeptide (A2pm->D-ala) (middle of chain) | periplasm | 3.4.16.4 | HMPREF9193_RS10625 | -
MCTP1Bpp: Murein crosslinking transpeptidase 1B:(A2pm->A2pm) (periplasm) | Two linked disacharide pentapeptide murein units (uncrosslinked, middle of chain) => D-Alanyl-D-alanine + Two disacharide linked murein units, pentapeptide corsslinked tripeptide (A2pm->A2pm) (middle of chain) | periplasm | - | mrdA or HMPREF9193_RS02640 | -
MDDCP3pp: Murein D,D-carboxypeptidase (murein5p5p) (periplasm) | H2O + Two linked disacharide pentapeptide murein units (uncrosslinked, middle of chain) => D-Alanine + Two linked disacharide pentapeptide and tetrapeptide murein units (uncrosslinked, middle of chain) | periplasm | 3.4.16.4 | HMPREF9193_RS10625 | -
MDDCP4pp: Murein D,D-carboxypeptidase (murein5p4p) (periplasm) | H2O + Two linked disacharide pentapeptide and tetrapeptide murein units (uncrosslinked, middle of chain) => D-Alanine + Two linked disacharide tetrapeptide murein units (uncrosslinked, middle of chain) | periplasm | 3.4.16.4 | HMPREF9193_RS10625 | -
MLDCP1Bpp: Murein L,D-carboxypeptidase (murein4p4p) (periplasm) | H2O + Two linked disacharide tetrapeptide murein units (uncrosslinked, middle of chain) => D-Alanine + Two linked disacharide tetrapeptide and tripeptide murein units (uncrosslinked, middle of chain) | periplasm | 3.4.17.13 | - | -
MPTG2: Murein polymerizing transglycosylase 2 (three linked units) | Undecaprenyl-diphospho-N-acetylmuramoyl-(N-acetylglucosamine)-L-ala-D-glu-meso-2,6-diaminopimeloyl-D-ala-D-ala [cytosol] + Two linked disacharide pentapeptide murein units (uncrosslinked, middle of chain) [periplasm] => H+ [cytosol] + Undecaprenyl diphosphate [cytosol] + Three linked disacharide pentapeptide murein units (uncrosslinked, middle of chain) [periplasm] | several | - | HMPREF9193_RS04830 or HMPREF9193_RS02640 or (HMPREF9193_RS04830 and murJ) or (HMPREF9193_RS02640 and murJ) | -
MCTP2App: Murein crosslinking transpeptidase 1A:(A2pm->D-ala) (periplasm) | Three linked disacharide pentapeptide murein units (uncrosslinked, middle of chain) => 2 D-Alanine + Three disacharide linked murein units (pentapeptide crosslinked tetrapeptide (A2pm->D-ala) tetrapeptide corsslinked tetrapeptide (A2pm->D-ala)) (middle of chain) | periplasm | - | mrdA or HMPREF9193_RS02640 | -
MDDCP2pp: Murein D,D-carboxypeptidase (murein5px4px4p) (periplasm) | H2O + Three disacharide linked murein units (pentapeptide crosslinked tetrapeptide (A2pm->D-ala) tetrapeptide corsslinked tetrapeptide (A2pm->D-ala)) (middle of chain) => D-Alanine + Three disacharide linked murein units (tetrapeptide crosslinked tetrapeptide (A2pm->D-ala) & tetrapeptide corsslinked tetrapeptide (A2pm->D-ala)) (middle of chain) | periplasm | 3.4.16.4 | HMPREF9193_RS10625 | -

Genes: HMPREF9193_RS05720, mrdA, HMPREF9193_RS02640, HMPREF9193_RS10625, HMPREF9193_RS04830, HMPREF9193_RS07740, murJ